Clusters of the STRING functional association network
Organism: Manihot esculenta

Phytoalexin biosynthetic process, and Saponin metabolic process: A0A2C9U3Q2, A0A2C9V5E6, A0A2C9V6K3, A0A2C9VR32, A0A2C9VWY4
(+)-Abscisic acid 8-hydroxylase activity, and Cytochrome P450: MANES_S113300, A0A2C9U0D5, A0A2C9U6X1, A0A2C9UJY9, A0A2C9UR40, A0A2C9UXY2, A0A2C9V459, A0A2C9V5H3, A0A2C9VUG7, A0A2C9VW52, A0A2C9VWV1, A0A2C9VXA4, A0A2C9VZJ9, A0A2C9W5P6, A0A2C9W765, A0A2C9W8V1, A0A2C9WGS4
Mixed, incl. (+)-Abscisic acid 8-hydroxylase activity, and Response to arsenic-containing substance: MANES_S113300, A0A2C9U0D5, A0A2C9U6X1, A0A2C9UJY9, A0A2C9UXY2, A0A2C9V5H3, A0A2C9VUG7, A0A2C9VW52, A0A2C9VWV1, A0A2C9W5P6, A0A2C9W8V1
Mixed, incl. (+)-Abscisic acid 8-hydroxylase activity, and Response to arsenic-containing substance: MANES_S113300, A0A2C9U6X1, A0A2C9V5H3, A0A2C9VUG7, A0A2C9W8V1
Mixed, incl. Saponin metabolic process, and Gibberellin catabolic process: MANES_S096400, A0A2C9V5Q1, A0A2C9VZ76, A0A2C9W333, A0A2C9WF85
3-Oxoacyl-[acyl-carrier-protein (ACP)] synthase III, and NAD dependent epimerase/dehydratase family: A0A2C9U015, A0A2C9UZT3, A0A2C9W319, A0A2C9W8V9, A0A2C9WAG6
Mixed, incl. Brassinosteroid homeostasis, and BRCT domain: A0A2C9UED1, A0A2C9UEH1, A0A2C9VZ73, A0A2C9WCM5, A0A2C9WF41
Response to insect, and Cyanoamino acid metabolism: A0A2C9UQJ0, A0A2C9UW86, A0A2C9UY67, A0A2C9VV99, A0A2C9VZE0
Histone peptidyl-prolyl isomerization, and Cytochrome P450, conserved site: MANES_S105500, A0A2C9UMC8, A0A2C9VWE8, A0A2C9VWF8, A0A2C9WDK7
Cutin, suberine and wax biosynthesis: MANES_S053200, MANES_S053300, A0A251KN33, A0A251KSC1, A0A2C9U609, A0A2C9U643, A0A2C9U662, A0A2C9U678, A0A2C9U6B4, A0A2C9U9F7, A0A2C9UFE2, A0A2C9UJ10, A0A2C9UP60, A0A2C9UXS7, A0A2C9V0C4, A0A2C9VDZ1, A0A2C9VLD9, A0A2C9VQA9, A0A2C9VSX0, A0A2C9VV27, A0A2C9W298, A0A2C9W4J9, A0A2C9W9G2, A0A2C9WFU4, A0A2C9WJM9, A0A2C9WLF9, A0A2C9WM88, A0A2C9WP66
Cutin, suberine and wax biosynthesis: MANES_S053200, MANES_S053300, A0A251KSC1, A0A2C9U609, A0A2C9U643, A0A2C9U662, A0A2C9U678, A0A2C9U6B4, A0A2C9U9F7, A0A2C9UFE2, A0A2C9UP60, A0A2C9UXS7, A0A2C9V0C4, A0A2C9VLD9, A0A2C9VSX0, A0A2C9VV27, A0A2C9W4J9, A0A2C9W9G2, A0A2C9WFU4, A0A2C9WJM9, A0A2C9WLF9, A0A2C9WM88, A0A2C9WP66
Cutin, suberine and wax biosynthesis: A0A251KSC1, A0A2C9U609, A0A2C9U662, A0A2C9U9F7, A0A2C9UFE2, A0A2C9UP60, A0A2C9UXS7, A0A2C9V0C4, A0A2C9VLD9, A0A2C9VSX0, A0A2C9VV27, A0A2C9W4J9, A0A2C9W9G2, A0A2C9WFU4, A0A2C9WJM9, A0A2C9WLF9, A0A2C9WP66
Alkane 1-monooxygenase activity, and Fatty acid omega-oxidation: A0A2C9U609, A0A2C9UXS7, A0A2C9VLD9, A0A2C9VSX0, A0A2C9VV27, A0A2C9W4J9, A0A2C9W9G2, A0A2C9WFU4, A0A2C9WJM9, A0A2C9WLF9
Aromatase activity, and Fatty acid omega-oxidation: A0A2C9UXS7, A0A2C9VSX0, A0A2C9VV27, A0A2C9W4J9, A0A2C9WJM9
Mixed, incl. Regulation of growth rate, and Response to L-ascorbic acid: A0A2C9UL20, A0A2C9UTQ3, A0A2C9VR36, A0A2C9VYF4, A0A2C9WK22, A0A2C9WMB8
Abscisic acid metabolic process: MANES_S076300, A0A2C9V097, A0A2C9VJG9, A0A2C9VL11, A0A2C9VZM1, A0A2C9VZU7, A0A2C9W1A4, A0A2C9W358, A0A2C9W5Q5, A0A2C9WDH1, A0A2C9WMU4
Aldehyde oxidase/xanthine dehydrogenase, and Response to fructose: A0A2C9V097, A0A2C9VZM1, A0A2C9VZU7, A0A2C9W1A4, A0A2C9W358, A0A2C9WMU4
Mixed, incl. Alkane 1-monooxygenase activity, and Amidohydrolase family: A0A251JHY7, A0A2C9UYE9, A0A2C9V303, A0A2C9VZS6, A0A2C9W2Z9, A0A2C9WEK0
Mixed, incl. Ammonia transport, and Tubby, C-terminal, conserved site: A0A193DSF8, MANES_S071200, A0A251KW80, A0A251LJF1, A0A2C9TZZ4, A0A2C9U1P8, A0A2C9U2V1, A0A2C9UAH2, A0A2C9UC14, A0A2C9UC99, A0A2C9UEM7, A0A2C9UH56, A0A2C9UJ86, A0A2C9UJC1, A0A2C9UK78, A0A2C9UPW5, A0A2C9UQE7, A0A2C9UUG6, A0A2C9UW73, A0A2C9UWR8, A0A2C9UXR2, A0A2C9V1V0, A0A2C9V1W2, A0A2C9VCG8, A0A2C9VEV0, A0A2C9VF65, A0A2C9VHR0, A0A2C9VHU2, A0A2C9VHZ0, A0A2C9VQM6, A0A2C9VTT0, A0A2C9VUG6, A0A2C9VYC4, A0A2C9VYW5, A0A2C9W0U6, A0A2C9W184, A0A2C9W3F2, A0A2C9W4F1, A0A2C9W7N8, A0A2C9W7T9, A0A2C9W8H0, A0A2C9WAF5, A0A2C9WCS9, A0A2C9WD61, A0A2C9WFW0, A0A2C9WKI2, A0A2C9WKV5, A0A2C9WLH2, A0A2C9WMR8, A0A2C9WNG8
Ammonia transport, and Wax biosynthesis: MANES_S071200, A0A2C9U1P8, A0A2C9UC14, A0A2C9UH56, A0A2C9UPW5, A0A2C9UUG6, A0A2C9V1V0, A0A2C9V1W2, A0A2C9VCG8, A0A2C9VEV0, A0A2C9VF65, A0A2C9VHR0, A0A2C9VHU2, A0A2C9VHZ0, A0A2C9VQM6, A0A2C9VUG6, A0A2C9VYC4, A0A2C9W0U6, A0A2C9W184, A0A2C9W3F2, A0A2C9W7T9, A0A2C9WKI2, A0A2C9WKV5, A0A2C9WMR8, A0A2C9WNG8
Ammonia transport, and Regulation of nitrogen utilization: A0A2C9UPW5, A0A2C9UUG6, A0A2C9VCG8, A0A2C9VHR0, A0A2C9VQM6, A0A2C9VUG6, A0A2C9W7T9, A0A2C9WKI2, A0A2C9WKV5, A0A2C9WMR8, A0A2C9WNG8
Ammonia transport, and Regulation of nitrogen utilization: A0A2C9UPW5, A0A2C9UUG6, A0A2C9VCG8, A0A2C9WMR8, A0A2C9WNG8
Wax biosynthesis, and Ammonia transport: A0A2C9U1P8, A0A2C9UC14, A0A2C9UH56, A0A2C9V1V0, A0A2C9V1W2, A0A2C9VF65, A0A2C9VHU2, A0A2C9VHZ0, A0A2C9VYC4, A0A2C9W0U6, A0A2C9W184, A0A2C9W3F2
Male sterility protein, and Ammonia transport: A0A2C9UC14, A0A2C9V1V0, A0A2C9VF65, A0A2C9VHU2, A0A2C9VYC4, A0A2C9W3F2
Mixed, incl. Pre-rRNA-processing protein Esf1, and Endonucleolytic cleavage in 5-ETS of tricistronic rRNA transcript (SSU-rRNA, 5.8S rRNA, LSU-rRNA): A0A2C9UPG4, A0A2C9VY51, A0A2C9W2W0, A0A2C9W6Y0, A0A2C9WN43, A0A2C9WQZ0
Mixed, incl. Tubby, C-terminal, conserved site, and Sugar transport protein STP/MST-like, plant: A0A193DSF8, A0A2C9TZZ4, A0A2C9U2V1, A0A2C9UAH2, A0A2C9UC99, A0A2C9UEM7, A0A2C9UJ86, A0A2C9UJC1, A0A2C9UK78, A0A2C9UQE7, A0A2C9UW73, A0A2C9UWR8, A0A2C9UXR2, A0A2C9VTT0, A0A2C9VYW5, A0A2C9W4F1, A0A2C9W8H0, A0A2C9WAF5, A0A2C9WCS9, A0A2C9WD61, A0A2C9WFW0, A0A2C9WLH2
Mixed, incl. Tubby, C-terminal, conserved site, and Sugar transport protein STP/MST-like, plant: A0A2C9TZZ4, A0A2C9U2V1, A0A2C9UAH2, A0A2C9UC99, A0A2C9UJC1, A0A2C9UK78, A0A2C9UQE7, A0A2C9UW73, A0A2C9UWR8, A0A2C9UXR2, A0A2C9W4F1, A0A2C9W8H0, A0A2C9WAF5, A0A2C9WD61, A0A2C9WFW0, A0A2C9WLH2
Mixed, incl. Tubby, C-terminal, conserved site, and Sugar transport protein STP/MST-like, plant: A0A2C9UAH2, A0A2C9UC99, A0A2C9UJC1, A0A2C9UK78, A0A2C9UQE7, A0A2C9UWR8, A0A2C9W4F1, A0A2C9WAF5, A0A2C9WFW0, A0A2C9WLH2
Mixed, incl. Tubby, C-terminal, conserved site, and Sugar transport protein STP/MST-like, plant: A0A2C9UJC1, A0A2C9UQE7, A0A2C9W4F1, A0A2C9WAF5, A0A2C9WFW0
Mixed, incl. Tubby, C-terminal, conserved site, and Sugar transport protein STP/MST-like, plant: A0A2C9UAH2, A0A2C9UC99, A0A2C9UK78, A0A2C9UWR8, A0A2C9WLH2
Mixed, incl. Calcium-binding protein KIC/PBP1/KRP1, and Phosphate permease: PT1;4, PT1;11, PT1;6, MANES_S101700, MANES_S039500, A0A251KBG4, A0A2C9U0C5, A0A2C9U1P4, A0A2C9U504, A0A2C9U6F9, A0A2C9U9K9, A0A2C9UDP1, A0A2C9UDW3, A0A2C9UE72, A0A2C9UL57, A0A2C9ULJ1, A0A2C9UM82, A0A2C9UNC8, A0A2C9UNJ2, A0A2C9UP85, A0A2C9UR83, A0A2C9UW21, A0A2C9V4L7, A0A2C9V5M7, A0A2C9V6H5, A0A2C9VAA7, A0A2C9VGL9, A0A2C9VH99, A0A2C9VL50, A0A2C9VV19, A0A2C9W5Q3, A0A2C9W6N8, A0A2C9WAQ1, A0A2C9WHS4, A0A2C9WIM8, A0A2C9WL61
Mixed, incl. Calcium-binding protein KIC/PBP1/KRP1, and Phosphate permease: PT1;4, PT1;11, PT1;6, MANES_S101700, MANES_S039500, A0A251KBG4, A0A2C9U0C5, A0A2C9U504, A0A2C9U6F9, A0A2C9U9K9, A0A2C9UDP1, A0A2C9UDW3, A0A2C9UE72, A0A2C9UL57, A0A2C9ULJ1, A0A2C9UM82, A0A2C9UNC8, A0A2C9UNJ2, A0A2C9UR83, A0A2C9UW21, A0A2C9V5M7, A0A2C9VL50, A0A2C9VV19, A0A2C9W5Q3, A0A2C9W6N8, A0A2C9WHS4, A0A2C9WL61
Mixed, incl. Calcium-binding protein KIC/PBP1/KRP1, and Phosphate permease: PT1;4, PT1;11, PT1;6, MANES_S101700, MANES_S039500, A0A251KBG4, A0A2C9U504, A0A2C9U6F9, A0A2C9U9K9, A0A2C9UDP1, A0A2C9UDW3, A0A2C9UE72, A0A2C9ULJ1, A0A2C9UM82, A0A2C9UNJ2, A0A2C9UW21, A0A2C9V5M7, A0A2C9VL50, A0A2C9VV19, A0A2C9W5Q3, A0A2C9W6N8
Calcium-binding protein KIC/PBP1/KRP1, and Phosphate permease: PT1;4, PT1;11, PT1;6, MANES_S101700, MANES_S039500, A0A2C9U6F9, A0A2C9UDP1, A0A2C9UDW3, A0A2C9UE72, A0A2C9ULJ1, A0A2C9UNJ2, A0A2C9UW21, A0A2C9VL50, A0A2C9W6N8
Calcium-binding protein KIC/PBP1/KRP1, and Phosphate permease: PT1;11, PT1;6, MANES_S101700, MANES_S039500, A0A2C9U6F9, A0A2C9ULJ1, A0A2C9VL50, A0A2C9W6N8
Mixed, incl. Gamma interferon inducible lysosomal thiol reductase (GILT), and Rejection of pollen from other species: A0A251KBG4, A0A2C9U504, A0A2C9UM82, A0A2C9V5M7, A0A2C9VV19
Mixed, incl. Saponin metabolic process, and Phytoalexin biosynthetic process: A0A2C9U1P4, A0A2C9UP85, A0A2C9V4L7, A0A2C9V6H5, A0A2C9VAA7, A0A2C9VH99, A0A2C9WAQ1, A0A2C9WIM8
Preribosome, small subunit precursor, and RIO kinase: A0A251JCX2, A0A251JUR2, A0A2C9U5B2, A0A2C9UJ59, A0A2C9VM51, A0A2C9VQ72, A0A2C9VYQ6, A0A2C9VZK6, A0A2C9W7F5, A0A2C9WAB4, A0A2C9WI77
Phenylpropanoid biosynthesis: A0A193DSD7, MANES_S025000, A0A251JG78, A0A2C9U2L3, A0A2C9U378, A0A2C9U3R7, A0A2C9U4U5, A0A2C9U633, A0A2C9UAY7, A0A2C9UB58, A0A2C9UFQ0, A0A2C9ULG9, A0A2C9ULU7, A0A2C9UN07, A0A2C9URL8, A0A2C9USK4, A0A2C9UUG4, A0A2C9UV98, A0A2C9UYK2, A0A2C9UYQ0, A0A2C9V0L4, A0A2C9V0N9, A0A2C9V2N8, A0A2C9V473, A0A2C9V523, A0A2C9V6C5, A0A2C9V6D7, A0A2C9V8C7, A0A2C9VAC2, A0A2C9VDZ9, A0A2C9VGL6, A0A2C9VI97, A0A2C9VIL9, A0A2C9VIZ8, A0A2C9VK23, A0A2C9VKC6, A0A2C9VKY6, A0A2C9VQ52, A0A2C9W0W5, A0A2C9W127, A0A2C9W3T2, A0A2C9W691, A0A2C9W9I0, A0A2C9WGF6, A0A2C9WHT9, A0A2C9WMC1, A0A2C9WQE6
Phenylpropanoid biosynthesis: A0A193DSD7, MANES_S025000, A0A2C9U2L3, A0A2C9U378, A0A2C9U3R7, A0A2C9U4U5, A0A2C9U633, A0A2C9UAY7, A0A2C9UB58, A0A2C9UFQ0, A0A2C9ULG9, A0A2C9ULU7, A0A2C9UN07, A0A2C9URL8, A0A2C9USK4, A0A2C9UUG4, A0A2C9UV98, A0A2C9UYK2, A0A2C9UYQ0, A0A2C9V0L4, A0A2C9V0N9, A0A2C9V473, A0A2C9V6C5, A0A2C9V8C7, A0A2C9VAC2, A0A2C9VDZ9, A0A2C9VGL6, A0A2C9VIL9, A0A2C9VIZ8, A0A2C9VK23, A0A2C9VKC6, A0A2C9VKY6, A0A2C9VQ52, A0A2C9W0W5, A0A2C9W127, A0A2C9W3T2, A0A2C9W9I0, A0A2C9WGF6, A0A2C9WHT9, A0A2C9WMC1, A0A2C9WQE6
